Organism: Oryza sativa japonica
Source: OryzaCyc PMN 17 (computationally predicted pathway/genome database)

Reactions in order:
1. UDP-α-D-glucose + a 1,3-β-D-glucan => a 1,3-β-D-glucan + UDP (EC 2.4.1.34)
   enzyme: 1,3-beta-glucan synthase, encoded by Os01g0533100, Os02g0832500, Os01g0754200, Os06g0728800, Os06g0728902, Os06g0112800, Os01g0533500, Os02g0832400, Os01g0533000, Os03g0119500, Os02g0247000, Os06g0182300, Os06g0113150, Os01g0533800, Os01g0672500, Os03g0128100, Os03g0128200

Genes (17): OsGSL9, OsGSL7, Os01g0754200, Os06g0728800, OsGSL6, Os06g0112800, Os01g0533500, Os02g0832400, Os01g0533000, Os03g0119500, Os02g0247000, Os06g0182300, OsGSL1, OsGSL4, Os01g0672500, Os03g0128100, OsGSL10

The pathway described above is: 1,3-β-D-glucan biosynthesis

Identifier: PWY-6773
Pathway class: Polysaccharide Biosynthesis
References: PMID 14555698

Summary:
Supporting evidence for this pathway in Oryza sativa Japonica Group: This pathway is on the list of Accept-If-Predicted Pathways (AIPP) generated for the COMET project, which includes pathways that are present widely throughout the plant kingdom. The AIPP list contains pathways that are automatically accepted if they are predicted for any plant species database. However, AIPP pathways are not automatically imported into databases if they are not predicted by the Pathologic program. Summary from MetaCyc: There are many types of biological 1,3-β-D-glucans - for example callose, chrysolaminarin, curdlan, laminaran, paramylon, and zymosan, to name a few. The basic structure of these polymers is a linear chain of β-D-glucose residues, connected by 1,3 linkages. Some of the polymers contain only 1,3 linkages, while others have some additional 1,4 or 1,6 linkages. While the different polymers, which are formed by different organisms, vary in their characteristics, they are all formed by the same type of enzyme, EC 2.4.1.34, which transfers a glucose molecule from UDP-α-D-glucose to the C3 position of a nascent polymer.
